Heme O biosynthesis in Planotetraspora phitsanulokensis

Class: Porphyrin-containing compound metabolism. Proteins placed by automatic annotation (unreviewed entries).

Sub-pathway: heme O from protoheme
Step 1 of 1: heme o synthase (EC 2.5.1.141). Genes: ctaB (Pph01_67910, A0A8J3UAI8)
  heme b + (2E,6E)-farnesyl diphosphate + H2O = Fe(II)-heme o + diphosphate [RHEA:28070]
